Organism: Triticum turgidum
Source: MapMan bin assignment (PLAZA 5.0)

Genes assigned to this bin (2):
- TRITD5Av1G174190
- TRITD5Bv1G163860

MapMan bin: Protein biosynthesis > mRNA quality control > NGD No-Go Decay > Ribosome-associated Quality Control (RQC) complex > component RQC1
Identifier: 17.3.3.2.2
Parent bin: Protein biosynthesis > mRNA quality control > NGD No-Go Decay > Ribosome-associated Quality Control (RQC) complex
